Lipoprotein biosynthesis (signal peptide cleavage) in Geodermatophilus siccatus

Class: Protein modification. Proteins placed by automatic annotation (unreviewed entries).

Other members. Genes: lspA (SAMN05660642_02808, A0A1G9UHR6)
